# Protein biosynthesis > ribosome biogenesis > small ribosomal subunit (SSU) > SSU processome > pre-40S ribosomal subunit nuclear assembly > UtpB module

Organism: Allium sativum
Source: MapMan bin assignment (PLAZA 5.0)

Protein biosynthesis > ribosome biogenesis > small ribosomal subunit (SSU) > SSU processome > pre-40S ribosomal subunit nuclear assembly > UtpB module > assembly factor (UTP18) (5):
Asa1G03505, Asa1G03506, Asa1G04920, Asa2G04656, Asa6G03363

Protein biosynthesis > ribosome biogenesis > small ribosomal subunit (SSU) > SSU processome > pre-40S ribosomal subunit nuclear assembly > UtpB module > assembly factor (UTP21) (2):
Asa1G04663, Asa6G05453

Protein biosynthesis > ribosome biogenesis > small ribosomal subunit (SSU) > SSU processome > pre-40S ribosomal subunit nuclear assembly > UtpB module > assembly factor (UTP12) (3):
- Asa4G03432
- Asa5G02135
- Asa5G03905

Protein biosynthesis > ribosome biogenesis > small ribosomal subunit (SSU) > SSU processome > pre-40S ribosomal subunit nuclear assembly > UtpB module > assembly factor (TOZ) (2):
Asa4G00006, Asa8G04506

Protein biosynthesis > ribosome biogenesis > small ribosomal subunit (SSU) > SSU processome > pre-40S ribosomal subunit nuclear assembly > UtpB module > assembly factor (PWP2/UTP1) (3):
- Asa5G01062
- Asa0G02125
- Asa5G01063

Protein biosynthesis > ribosome biogenesis > small ribosomal subunit (SSU) > SSU processome > pre-40S ribosomal subunit nuclear assembly > UtpB module > assembly factor (UTP6) (1):
- Asa6G02509

Identifier: 17.1.3.2.1.3
Parent bin: Protein biosynthesis > ribosome biogenesis > small ribosomal subunit (SSU) > SSU processome > pre-40S ribosomal subunit nuclear assembly
Child terms with annotated genes: Protein biosynthesis > ribosome biogenesis > small ribosomal subunit (SSU) > SSU processome > pre-40S ribosomal subunit nuclear assembly > UtpB module > assembly factor (UTP18) (5); Protein biosynthesis > ribosome biogenesis > small ribosomal subunit (SSU) > SSU processome > pre-40S ribosomal subunit nuclear assembly > UtpB module > assembly factor (UTP21) (2); Protein biosynthesis > ribosome biogenesis > small ribosomal subunit (SSU) > SSU processome > pre-40S ribosomal subunit nuclear assembly > UtpB module > assembly factor (UTP12) (3); Protein biosynthesis > ribosome biogenesis > small ribosomal subunit (SSU) > SSU processome > pre-40S ribosomal subunit nuclear assembly > UtpB module > assembly factor (TOZ) (2); Protein biosynthesis > ribosome biogenesis > small ribosomal subunit (SSU) > SSU processome > pre-40S ribosomal subunit nuclear assembly > UtpB module > assembly factor (PWP2/UTP1) (3); Protein biosynthesis > ribosome biogenesis > small ribosomal subunit (SSU) > SSU processome > pre-40S ribosomal subunit nuclear assembly > UtpB module > assembly factor (UTP6) (1)
